Organism: Moellerella wisconsensis ATCC 35017. Proteins placed by automatic annotation (unreviewed entries).

Sub-pathway: (S)-dihydroorotate from bicarbonate
Step 1 of 3: carbamoyl-phosphate synthase (glutamine-hydrolyzing) (EC 6.3.5.5); glutaminase (EC 3.5.1.2). Genes: carA (M992_1054, A0A0N0IAZ5)
  hydrogencarbonate + L-glutamine + 2 ATP + H2O = carbamoyl phosphate + L-glutamate + 2 ADP + phosphate + 2 H(+) [RHEA:18633]
  L-glutamine + H2O = L-glutamate + NH4(+) [RHEA:15889]
Step 1 of 3: carbamoyl-phosphate synthase (glutamine-hydrolyzing) (EC 6.3.5.5); carbamoyl-phosphate synthase (ammonia) (EC 6.3.4.16). Genes: carB (M992_1055, A0A0N0Z9D6)
  hydrogencarbonate + L-glutamine + 2 ATP + H2O = carbamoyl phosphate + L-glutamate + 2 ADP + phosphate + 2 H(+) [RHEA:18633]
  hydrogencarbonate + NH4(+) + 2 ATP = carbamoyl phosphate + 2 ADP + phosphate + 2 H(+) [RHEA:18029]
Step 2 of 3: aspartate carbamoyltransferase (EC 2.1.3.2). Genes: pyrB (M992_0312, A0A0N1KJF5)
  carbamoyl phosphate + L-aspartate = N-carbamoyl-L-aspartate + phosphate + H(+) [RHEA:20013]
Step 3 of 3: dihydroorotase (EC 3.5.2.3). Genes: pyrC (M992_2363, A0A0N0Z9K5)
  (S)-dihydroorotate + H2O = N-carbamoyl-L-aspartate + H(+) [RHEA:24296]

Sub-pathway: orotate from (S)-dihydroorotate (quinone route)
Step 1 of 1: dihydroorotate dehydrogenase (quinone) (EC 1.3.5.2). Genes: pyrD (M992_2435, A0A0N0I960)
  (S)-dihydroorotate + a quinone = orotate + a quinol [RHEA:30187]

Sub-pathway: UMP from orotate
Step 1 of 2: orotate phosphoribosyltransferase (EC 2.4.2.10). Genes: pyrE (M992_0575, A0A0N0ZA10)
  orotidine 5'-phosphate + diphosphate = orotate + 5-phospho-alpha-D-ribose 1-diphosphate [RHEA:10380]
Step 2 of 2: orotidine-5'-phosphate decarboxylase (EC 4.1.1.23). Genes: pyrF (M992_1918, A0A0N0IAI6)
  orotidine 5'-phosphate + H(+) = UMP + CO2 [RHEA:11596]

Pathway: UMP biosynthesis via de novo pathway (pyrimidine metabolism) in Moellerella wisconsensis ATCC 35017.
